Carbohydrate-active enzymes of one genome, by CAZy family (locus or protein name [GenBank protein]).
Glycoside Hydrolases (GH) in 42 proteins; GlycosylTransferases (GT) in 26 proteins; Carbohydrate Esterases (CE) in 1 proteins; Carbohydrate-Binding Modules (CBM) in 5 proteins

GH1 (8): LBA0874 [AAV42733.1]; LBA0225 [AAV42120.1]; LBA1706 [AAV43518.1]; phospho-β-galactosidase II (LBA0726) [AAV42597.1]; LBA0885 [AAV42744.1]; LBA1574 (BglH) [AAV43391.1]; LBA1366 [AAV43191.1]; phospho-β-glucosidase (LBA0881) [AAV42740.1]
GH2 (1): LBA1467 (LacL) (large subunit) [AAV43287.1]
GH4 (1): LBA1689 (MalH) [AAV43501.1]
GH8 (1): LBA0107 [AAV42008.1]
GH13 (6): LBA0507 (GtfA) [AAO21861.1]; sucrose phosphorylase (LaSP; GtfA2; LBA1437) [AAO21868.1]; oligo-α-1,6-glucosidase (LaGH13_31A; LBA0264) [AAV42157.1]; LBA0686 [AAV42561.1]; α-1,4-glucosyltransferase (LaGH13_31B; MalL; LBA1872) [AAV43672.1]; LBA1014 (TreC;La1014) [AAV42863.1]
GH25 (5): LBA1140 [AAV42980.1]; LBA1918 (LysA) [AAV43715.1]; LBA1352 (fragment) [AAV43179.1]; LBA1351 (fragment) [AAV43178.1]; LBA0616 [AAV42495.1]
GH31 (3): LBA1365 [AAV43190.1]; LBA0143 [AAV42044.1]; LBA1812 [AAV43614.1]
GH32 (2): LBA0400 (ScrB) [AAO38867.1]; LBA0505 (BfrA) [AAO21859.1]
GH36 (2): α-galactosidase (MelA; Aga; LBA1438) [AAO21867.1]; LBA1448 (fragment) [AAV43272.1]
GH42 (2): β-galactosidase (LacA;LBA1364) [AAV43189.1]; β-galactosidase (LacZ;LBA1462) [ACC38288.1]
GH65 (1): maltose phosphorylase (LaGH65; MalP; LBA1870) [AAV43670.1]
GH73 (2): LBA0176 [AAV42075.1]; LBA0527 (AcmA) [AAV42408.1]
GH78 (1): α-L-rhamnosidase (RamA; Lba1473) [AAV43293.1]
GH140 (1): LBA1480 [AAV43300.1]
GH170 (3): LBA1895 [AAV43693.1]; LBA1703 [AAV43515.1]; LBA1239 [AAV43072.1]
GT2 (7): LBA1728 [AAV43540.1]; LBA1731 [AAV43543.1]; LBA1283 [AAV43113.1]; LBA0171 [AAV42072.1]; LBA0105 + LBA0106 [AAV42006.1]; LBA0123 (EpsV) [AAV42024.1]; LBA1416 [AAV43241.1]
GT4 (5): LBA0520 [AAV42401.1]; LBA0444 [AAV42334.1]; LBA1015 (fragment) [AAV42864.1]; LBA0445 [AAV42335.1]; LBA1729 (fragment) [AAV43541.1]
GT5 (1): LBA0683 [AAV42559.1]
GT8 (3): LBA0070 (ArbX) [AAV41973.1]; LBA0068 [AAV41971.1]; LBA0069 [AAV41972.1]
GT26 (1): LBA0519 (TagA) [AAV42400.1]
GT28 (1): LBA0809 (MurG) [AAV42672.1]
GT32 (1): LBA0526 [AAV42407.1]
GT35 (1): LBA0685 [AAV42560.1]
GT51 (2): LBA1593 (PbpF) [AAV43409.1]; LBA1159 [AAV42998.1]
GT111 (1): LBA1732 (EpsF) [AAV43544.1]
GT119 (2): LBA0833 (FtsW) [AAV42694.1]; LBA0782 (RodA) [AAV42648.1]
GT131 (1): LBA1727 [AAV43539.1]
CE9 (1): LBA0144 [AAV42045.1]
CBM34+GH13 (1): maltogenic α-amylase (LaGH13_20; MalN; LBA1871) [AAV43671.1]
CBM41+CBM48+GH13 (1): pullulanase (LaPul; AmyX; LBA1710) [AAV43522.1]
CBM48+GH13 (1): LBA0680 (GlgB) [AAV42556.1]
CBM50 (1): LBA0966 [AAV42817.1]

The entry described above is Lactobacillus acidophilus NCFM.